Clusters of the STRING functional association network
Organism: Helianthus annuus

Mixed, incl. Wall-associated kinase, and Protein serine/threonine/tyrosine kinase activity: A0A251RMJ8, A0A251SJ32, A0A251UFQ4, A0A251UTG6, A0A251V1G8
Mixed, incl. Calcium-binding EGF-like domain, and Tyrosine-protein kinase, catalytic domain: A0A251TE80, A0A251U5Q7, A0A251UGF6, A0A251VEM3, A0A251VG83
Protein kinase, and Protein serine/threonine/tyrosine kinase activity: A0A251SC06, A0A251SFT3, A0A251SHA5, A0A251TYC7, A0A251VTS5
Mixed, incl. Protein kinase, and Proline-rich receptor-like protein kinase PERK1-13-like: A0A251S773, CRK, A0A251SF86, A0A251T472, A0A251THU2, A0A251UBC0, A0A251UWE7, A0A251VB04
Mixed, incl. Growth factor receptor cysteine-rich domain superfamily, and ARID/BRIGHT DNA binding domain: A0A251SEY3, A0A251SIL1, A0A251U9E5, A0A251UD66, A0A251UKX9
Mixed, incl. Wall-associated receptor kinase C-terminal, and Legume lectin, alpha chain, conserved site: MAP3KA, A0A251SHD5, A0A251T753, A0A251TEQ8, A0A251V726
Mixed, incl. Growth factor receptor cysteine-rich domain superfamily, and Malectin domain: A0A251THP5, A0A251UD45, A0A251UF69, A0A251V1R1, A0A251V6U1
Mixed, incl. Wall-associated kinase, and Proline-rich receptor-like protein kinase PERK1-13-like: A0A251RQC2, A0A251S7V7, A0A251SGB4, A0A251SHX0, A0A251TFW5
Tryptophan-tRNA ligase, and seryl-tRNA aminoacylation: SYW, A0A251RS54, A0A251TCQ8, ATSRS, A0A251UC67, A0A251UIH3, SYS
Mixed, incl. Legume lectin, alpha chain, conserved site, and Malectin domain: A0A251SDI1, A0A251T6T5, A0A251TNS4, A0A251V365, A0A251V5X7, A0A251VLJ7
Mixed, incl. Growth factor receptor cysteine-rich domain superfamily, and Enzyme-linked receptor protein signaling pathway: CRK23, A0A251STK9, A0A251THG4, A0A251TIM8, A0A251ULG6
Mixed, incl. MAP kinase kinase kinase activity, and Protein serine/threonine/tyrosine kinase activity: A0A251RT66, A0A251RXY4, A0A251S0X1, CRCK2, A0A251S219, A0A251S2G6, A0A251SAF0, MAPKKK20, A0A251SKY4, A0A251SP79, A0A251SVK8, A0A251T7F5, A0A251TBL9, A0A251TCT5, A0A251TDW0, A0A251THX2, A0A251U2G9, A0A251U2L5, CRLK1, A0A251UE45, A0A251UFL7, A0A251UPI1, A0A251V1E5, A0A251V887, A0A251V969, A0A251VDF2, A0A251VJR2, A0A251VTL0
Mixed, incl. MAP kinase kinase kinase activity, and Protein serine/threonine/tyrosine kinase activity: A0A251RT66, A0A251RXY4, CRCK2, A0A251S219, MAPKKK20, A0A251SKY4, A0A251SP79, A0A251T7F5, A0A251TBL9, A0A251THX2, A0A251U2L5, CRLK1, A0A251UE45, A0A251V1E5, A0A251V887, A0A251V969, A0A251VJR2, A0A251VTL0
Mixed, incl. Protein serine/threonine/tyrosine kinase activity, and Calmodulin-dependent protein kinase activity: A0A251RT66, A0A251RXY4, CRCK2, A0A251S219, MAPKKK20, A0A251SKY4, A0A251TBL9, A0A251THX2, A0A251U2L5, A0A251UE45, A0A251V887, A0A251V969, A0A251VTL0
NAF domain, and Protein serine/threonine/tyrosine kinase activity: A0A251RXY4, A0A251S219, MAPKKK20, A0A251SKY4, A0A251TBL9
Calcium-dependent protein kinase activity, and Protein serine/threonine/tyrosine kinase activity: A0A251RT66, CRCK2, A0A251U2L5, A0A251UE45, A0A251VTL0
Mixed, incl. Pattern recognition receptor signaling pathway, and Phloem protein 2: A0A251S2G6, A0A251SAF0, A0A251SVK8, A0A251TCT5, A0A251TDW0, A0A251UPI1
Mixed, incl. Response to cycloheximide, and MAP kinase kinase kinase activity: A0A251S7N3, ATHLECRK, A0A251T9Y9, A0A251UCK6, A0A251UXW2
Mixed, incl. Calcium-binding EGF-like domain, and Legume lectin, alpha chain, conserved site: A0A251S6S8, A0A251S995, A0A251SAW1, A0A251SAX9, A0A251SBS7, A0A251SIK2, WAK3, A0A251SP25, A0A251TCV2, A0A251TFB8, A0A251TJ13, A0A251TJD6, CRK29, A0A251TLZ5, A0A251U1V2, A0A251UDY5, A0A251UZI4, A0A251V5Z9, A0A251V6W8, A0A251VA78
Mixed, incl. Wall-associated receptor kinase, and Legume lectin, alpha chain, conserved site: A0A251SAX9, A0A251SBS7, WAK3, A0A251SP25, A0A251TFB8, A0A251TJD6, CRK29, A0A251U1V2, A0A251UDY5, A0A251UZI4, A0A251V5Z9, A0A251V6W8
Mixed, incl. EGF domain, and D-mannose binding lectin: A0A251SAX9, WAK3, A0A251TJD6, CRK29, A0A251U1V2, A0A251V5Z9
Mixed, incl. Receptor-like protein kinase FERONIA-like, and Legume lectin, alpha chain, conserved site: A0A251S6S8, A0A251SAW1, A0A251SIK2, A0A251TCV2, A0A251VA78
Mixed, incl. Rust resistance kinase Lr10, and Legume lectin, alpha chain, conserved site: A0A251S8M3, A0A251SZC1, A0A251TGL0, CRK20, A0A251VA02
phenylalanine-tRNA ligase complex: A0A251SGH9, SYFAB, A0A251T193, SYFB, A0A251V9S4
Mixed, incl. D-mannose binding lectin, and Calcium-binding EGF-like domain: A0A251RWL5, A0A251SCE4, A0A251UDH8, A0A251V4W1, A0A251VM49
Mixed, incl. EGF domain, and Protein kinase: A0A251SH63, A0A251SIP2, WAK5, A0A251STQ4, A0A251TQ08, A0A251TS56, A0A251V851
Mixed, incl. Jacalin-like lectin domain, plant, and Malectin domain: A0A251RTU6, A0A251TRZ7, CRK7, A0A251UUW7, A0A251V2E0, A0A251V695
Mixed, incl. EGF domain, and Enzyme-linked receptor protein signaling pathway: A0A251RSA3, A0A251RTF5, A0A251SR29, A0A251U5L7, A0A251UVF6
Mostly uncharacterized, incl. LEAF RUST 10 DISEASE-RESISTANCE LOCUS RECEPTOR-LIKE PROTEIN KINASE-like 1.1/1.2/1.3/1.4/1.5, and Lysin motif: A0A251S9H2, A0A251SCK8, A0A251SU75, A0A251SUM5, A0A251SZF2, A0A251SZN2, A0A251T512, A0A251TCF4, A0A251TJR4, A0A251TNA0, A0A251TRH0, A0A251TYQ9, A0A251UA42, A0A251UFY9, A0A251UZG3, A0A251V5B9, A0A251V5Y7, A0A251V6S2, A0A251V702
Mostly uncharacterized, incl. Lysin motif, and Receptor-like cytosolic serine/threonine-protein kinase RBK1/2/STUNTED: A0A251S9H2, A0A251SCK8, A0A251SU75, A0A251SUM5, A0A251T512, A0A251TCF4, A0A251TJR4, A0A251TNA0, A0A251TYQ9, A0A251UA42, A0A251UZG3, A0A251V5Y7, A0A251V6S2, A0A251V702
Mixed, incl. Lysin motif, and Receptor-like cytosolic serine/threonine-protein kinase RBK1/2/STUNTED: A0A251S9H2, A0A251T512, A0A251TCF4, A0A251TJR4, A0A251TYQ9, A0A251UZG3
Mixed, incl. Calcium-binding EGF-like domain, and Protein kinase: A0A251RNF0, A0A251RZ68, A0A251S4B6, A0A251T676, A0A251T8S5, A0A251U3U9
Mixed, incl. Rust resistance kinase Lr10, and Growth factor receptor cysteine-rich domain superfamily: A0A1Y3BUE8, A0A251RQN9, A0A251S8P5, A0A251SFP4, A0A251SU74, A0A251SVX5, A0A251T8Z8, A0A251TQI0, A0A251VAH7, A0A251VHN0
Mixed, incl. Lysin motif, and Rust resistance kinase Lr10: A0A251S8P5, A0A251SFP4, A0A251TQI0, A0A251VAH7, A0A251VHN0
Mixed, incl. Ethylene-responsive protein kinase Le-CTR1, and Wall-associated kinase: A0A251RWC2, A0A251S6E3, A0A251S8S9, WAKLC, A0A251TBF3, A0A251TRR6, A0A251VAQ8
Mixed, incl. Receptor-like kinase WAK-like, and Calcium-dependent protein kinase activity: A0A251RQZ0, A0A251RTX3, A0A251RXQ9, A0A251RYF2, APK2B, A0A251S9S2, A0A251SG51, MAPKKK21, A0A251SIY7, A0A251SKZ3, A0A251SMC4, A0A251SMF5, PPCK2, A0A251SPX7, A0A251SQL5, A0A251T3N8, A0A251T5Q3, A0A251TBW9, A0A251TDI4, A0A251TDP3, A0A251TEJ7, A0A251TER9, A0A251TFI3, A0A251TKT8, A0A251TL96, A0A251TRC6, A0A251TS28, A0A251U0M1, A0A251U5T7, PPCK1, A0A251U9F3, A0A251UE89, A0A251UN05, A0A251UQI5, A0A251UR29, A0A251UXD2, A0A251V1B7, A0A251V3N2, A0A251V4X5, MAPKKK17, A0A251V8H5, A0A251VAT6, A0A251VB15, PEPKR2, A0A251VL92
Mixed, incl. Calcium-dependent protein kinase activity, and Receptor-like kinase WAK-like: A0A251RQZ0, A0A251RYF2, APK2B, A0A251S9S2, A0A251SG51, A0A251SIY7, A0A251SKZ3, A0A251SMC4, A0A251SMF5, PPCK2, A0A251SPX7, A0A251T3N8, A0A251T5Q3, A0A251TBW9, A0A251TDI4, A0A251TEJ7, A0A251TER9, A0A251TFI3, A0A251TKT8, A0A251TL96, A0A251TRC6, A0A251TS28, A0A251U0M1, A0A251U5T7, PPCK1, A0A251U9F3, A0A251UE89, A0A251UN05, A0A251UQI5, A0A251UR29, A0A251UXD2, A0A251V1B7, A0A251V3N2, A0A251V4X5, MAPKKK17, A0A251V8H5, A0A251VB15, PEPKR2, A0A251VL92
Mixed, incl. Calcium-dependent protein kinase activity, and Receptor-like kinase WAK-like: A0A251RQZ0, A0A251S9S2, A0A251SKZ3, A0A251SMF5, A0A251SPX7, A0A251T3N8, A0A251T5Q3, A0A251TDI4, A0A251TEJ7, A0A251TER9, A0A251TRC6, A0A251U0M1, A0A251U5T7, A0A251UE89, A0A251UQI5, A0A251UR29, A0A251UXD2, A0A251V3N2, MAPKKK17, A0A251V8H5, PEPKR2
Mostly uncharacterized, incl. STE20-related kinase adapter protein alpha/beta-like, and LEAF RUST 10 DISEASE-RESISTANCE LOCUS RECEPTOR-LIKE PROTEIN KINASE-like 1.1/1.2/1.3/1.4/1.5: A0A251RQZ0, A0A251S9S2, A0A251SKZ3, A0A251T3N8, A0A251T5Q3, A0A251TDI4, A0A251TEJ7, A0A251U0M1, A0A251UQI5, A0A251V3N2, MAPKKK17, A0A251V8H5, PEPKR2
Mixed, incl. STE20-related kinase adapter protein alpha/beta-like, and LEAF RUST 10 DISEASE-RESISTANCE LOCUS RECEPTOR-LIKE PROTEIN KINASE-like 1.1/1.2/1.3/1.4/1.5: A0A251RQZ0, A0A251S9S2, A0A251T3N8, A0A251T5Q3, A0A251TEJ7, A0A251UQI5, A0A251V3N2, A0A251V8H5
